Organism: Lolium perenne
Source: MapMan bin assignment (PLAZA 5.0)

Genes assigned to this bin (1):
- V3.Lp_chr6_0G9408

MapMan bin: Photosynthesis > photorespiration > hydroxypyruvate reductase activities > peroxisomal hydroxypyruvate reductase (HPR1)
Identifier: 1.3.6.1
Parent bin: Photosynthesis > photorespiration > hydroxypyruvate reductase activities
